L-phenylalanine biosynthesis in Rhodococcoides kyotonense

Class: Amino-acid biosynthesis. Proteins placed by automatic annotation (unreviewed entries).

Sub-pathway: phenylpyruvate from prephenate
Step 1 of 1: prephenate dehydratase (EC 4.2.1.51). Genes: pheA (A3K89_09860, A0A177Y8Y7), pheA (SAMN05421642_112130, A0A239LAT0)
  prephenate + H(+) = 3-phenylpyruvate + CO2 + H2O [RHEA:21648]
